Pathway: VEGF signaling pathway - Malurus melanocephalus (red-backed fairy wren)
KEGG pathway mmea04370
Organism: Malurus melanocephalus (red-backed fairy wren) (Eukaryotes > Animals > Birds > Passeriformes)
The steps and any description are KEGG's general ones. This genome's genes are matched to them by orthology.
Class: Environmental Information Processing > Signal transduction

[Interactions and regulation (reference wiring, genes placed by orthology)]
VEGFA activates KDR.
KDR activates SH2D2A, PLCG1/PLCG2/130584375 [PLCG1], SHC2, PTK2, PXN, CDC42, PIK3CA group (PIK3CA, PIK3CD, PIK3CB, PIK3R2, PIK3R3, 130572286 [PIK3R1_2_3], 130582513 [PIK3R1_2_3]) and SRC.
PLCG1/PLCG2/130584375 [PLCG1] activates PPP3CC group (PPP3CC, PPP3CA, PPP3CB, PPP3R1), PLA2G4B group (PLA2G4B, PLA2G4F, PLA2G4A, 130572395 [PLA2G4], 130573455 [PLA2G4], 130573476 [PLA2G4], 130573484 [PLA2G4], 130573491 [PLA2G4]) and NOS3 via Calcium cation.
PLCG1/PLCG2/130584375 [PLCG1] activates PRKCA/PRKCB via Diacylglycerol.
PLCG1/PLCG2/130584375 [PLCG1] binds SH2D2A.
PRKCA/PRKCB activates RAF1.
PRKCA/PRKCB activates SPHK1 by phosphorylation.
SPHK1 acts indirectly on HRAS/KRAS/NRAS.
HRAS/KRAS/NRAS activates RAF1.
RAF1 activates MAP2K1/MAP2K2 by phosphorylation.
MAP2K1/MAP2K2 activates MAPK1 by phosphorylation.
MAPK1 activates PLA2G4B group.
PPP3CC group activates NFATC2 by dephosphorylation.
NFATC2 induces expression of PTGS2.
SRC activates PIK3CA group.
PIK3CA group activates RAC1/RAC2/RAC3 and AKT3/AKT1/130587587 [AKT] via Phosphatidylinositol-3,4,5-trisphosphate.
AKT3/AKT1/130587587 [AKT] activates NOS3 by phosphorylation.
AKT3/AKT1/130587587 [AKT] inhibits CASP9 by phosphorylation.
CDC42 activates MAPK11 group (MAPK11, MAPK12, MAPK13, MAPK14).
MAPK11 group activates MAPKAPK3/130587039 [MAPKAPK2] by phosphorylation.
MAPKAPK3/130587039 [MAPKAPK2] activates HSPB1 by phosphorylation.

[Genes]
VEGFA (130588799): vascular endothelial growth factor A isoform X1 [K05448]
KDR (130573949): vascular endothelial growth factor receptor 2 [K05098; EC 2.7.10.1]
SH2D2A (130584676): SH2 domain-containing protein 2A [K08273]
PLCG1 (130580710): 1-phosphatidylinositol 4,5-bisphosphate phosphodiesterase gamma-1 isoform X1 [K01116; EC 3.1.4.11]
130584375: 1-phosphatidylinositol 4,5-bisphosphate phosphodiesterase gamma-1-like [K01116; EC 3.1.4.11]
PLCG2 (130577280): 1-phosphatidylinositol 4,5-bisphosphate phosphodiesterase gamma-2 [K05859; EC 3.1.4.11]
PRKCA (130575162): protein kinase C alpha type [K02677; EC 2.7.11.13]
PRKCB (130576489): protein kinase C beta type isoform X1 [K19662; EC 2.7.11.13]
SPHK1 (130581083): sphingosine kinase 1 [K04718; EC 2.7.1.91]
HRAS (130576649): GTPase HRas [K02833]
KRAS (130576123): GTPase KRas isoform X1 [K07827]
NRAS (130578859): GTPase NRas [K07828]
RAF1 (130582944): RAF proto-oncogene serine/threonine-protein kinase isoform X1 [K04366; EC 2.7.11.1]
MAP2K1 (130577141): dual specificity mitogen-activated protein kinase kinase 1 [K04368; EC 2.7.12.2]
MAP2K2 (130586756): dual specificity mitogen-activated protein kinase kinase 2 [K04369; EC 2.7.12.2]
MAPK1 (130575269): mitogen-activated protein kinase 1 [K04371; EC 2.7.11.24]
130572395: cytosolic phospholipase A2 epsilon-like [K16342; EC 3.1.1.4]
PLA2G4B (130573396): cytosolic phospholipase A2 beta isoform X1 [K16342; EC 3.1.1.4]
130573455: cytosolic phospholipase A2 epsilon-like isoform X1 [K16342; EC 3.1.1.4]
130573476: cytosolic phospholipase A2 epsilon-like [K16342; EC 3.1.1.4]
130573484: cytosolic phospholipase A2 epsilon-like [K16342; EC 3.1.1.4]
130573491: cytosolic phospholipase A2 epsilon-like [K16342; EC 3.1.1.4]
PLA2G4F (130573498): cytosolic phospholipase A2 zeta [K16342; EC 3.1.1.4]
PLA2G4A (130584971): cytosolic phospholipase A2 isoform X1 [K16342; EC 3.1.1.4]
PPP3CC (130584538): serine/threonine-protein phosphatase 2B catalytic subunit gamma isoform [K04348; EC 3.1.3.16]
PPP3CA (130584781): protein phosphatase 3 catalytic subunit alpha isoform X1 [K04348; EC 3.1.3.16]
PPP3CB (130579901): serine/threonine-protein phosphatase 2B catalytic subunit beta isoform isoform X1 [K04348; EC 3.1.3.16]
PPP3R1 (130583675): calcineurin subunit B type 1 isoform X1 [K06268]
NFATC2 (130581389): nuclear factor of activated T-cells, cytoplasmic 2 isoform X1 [K17332]
PTGS2 (130584975): prostaglandin G/H synthase 2 [K11987; EC 1.14.99.1]
PTK2 (130575336): focal adhesion kinase 1 isoform X1 [K05725; EC 2.7.10.2]
SHC2 (130580224): LOW QUALITY PROTEIN: SHC-transforming protein 2 [K17447]
PXN (130578271): paxillin [K05760]
CDC42 (130583072): cell division control protein 42 homolog isoform X1 [K04393]
MAPK11 (130580941): mitogen-activated protein kinase 11 isoform X1 [K04441; EC 2.7.11.24]
MAPK12 (130580960): mitogen-activated protein kinase 12 isoform X1 [K04441; EC 2.7.11.24]
MAPK13 (130584323): mitogen-activated protein kinase 13 [K04441; EC 2.7.11.24]
MAPK14 (130584324): mitogen-activated protein kinase 14 isoform X1 [K04441; EC 2.7.11.24]
130587039: MAP kinase-activated protein kinase 2-like [K04443; EC 2.7.11.1]
MAPKAPK3 (130574672): MAP kinase-activated protein kinase 3 [K04444; EC 2.7.11.1]
HSPB1 (130577764): heat shock protein beta-1 [K04455]
SRC (130580703): proto-oncogene tyrosine-protein kinase Src isoform X1 [K05704; EC 2.7.10.2]
PIK3CA (130581543): phosphatidylinositol 4,5-bisphosphate 3-kinase catalytic subunit alpha isoform isoform X1 [K00922; EC 2.7.1.153]
PIK3CD (130579313): phosphatidylinositol 4,5-bisphosphate 3-kinase catalytic subunit delta isoform [K00922; EC 2.7.1.153]
PIK3CB (130580167): phosphatidylinositol 4,5-bisphosphate 3-kinase catalytic subunit beta isoform [K00922; EC 2.7.1.153]
PIK3R2 (130586288): phosphatidylinositol 3-kinase regulatory subunit beta [K02649]
130572286: phosphatidylinositol 3-kinase regulatory subunit alpha [K02649]
130582513: phosphatidylinositol 3-kinase regulatory subunit alpha-like isoform X1 [K02649]
PIK3R3 (130589279): phosphatidylinositol 3-kinase regulatory subunit gamma [K02649]
RAC1 (130582230): ras-related C3 botulinum toxin substrate 1 isoform X1 [K04392]
RAC2 (130586864): ras-related C3 botulinum toxin substrate 2 isoform X1 [K07860]
RAC3 (130581995): ras-related C3 botulinum toxin substrate 3 [K07861]
130587587: RAC-beta serine/threonine-protein kinase-like [K04456; EC 2.7.11.1]
AKT3 (130588807): RAC-gamma serine/threonine-protein kinase [K04456; EC 2.7.11.1]
AKT1 (130584616): RAC-alpha serine/threonine-protein kinase [K04456; EC 2.7.11.1]
NOS3 (130574590): nitric oxide synthase, endothelial [K13242; EC 1.14.13.39]
CASP9 (130585066): caspase-9 isoform X1 [K04399; EC 3.4.22.62]
